Organism: Symbiodinium necroappetens. Proteins placed by automatic annotation (unreviewed entries).

Other members. Genes: lplA (SNEC2469_LOCUS14701, A0A812TAU4)

Pathway: protein lipoylation via exogenous pathway (protein modification) in Symbiodinium necroappetens.
